One subsystem of Path2Models BMID000000141476, a genome-scale metabolic model of cyanobacterium UCYN-A: 8 reactions and 7 genes.
The model assigns no subsystems; reactions are grouped by the KEGG pathway of their KEGG reaction, so a group may be only a fragment of its pathway. Arrows are two-way because the pipeline did not curate directions.

1. R07765, EC 1.3.1.93
   H(+) + NADH(2-) + (2E)-Octadecenoyl-[acp] <=> Octadecanoyl-[acyl-carrier protein] + NAD(+)  (intracellular)
   Genes: UCYN_08930

2. Acyl-[acyl-carrier-protein],hydrogen-donor:oxygen oxidoreductase, EC 1.14.19.2
   Oleoyl-[acyl-carrier protein] + 2 H2O + an oxidized electron acceptor <=> Octadecanoyl-[acyl-carrier protein] + AH2 + dioxygen  (intracellular)
   Genes: UCYN_05530

3. steroyl-CoA,hydrogen-donor:oxygen oxidoreductase, EC 1.14.19.1
   2 H(+) + 2 ferrocytochrome b5 + stearoyl-CoA(4-) + dioxygen <=> 2 ferricytochrome b5 + 2 H2O + oleoyl-CoA(4-)  (intracellular)
   Genes: UCYN_05530 or MetaCyc_GI71_315_MONOMER

4. R07764, EC 4.2.1.134
   H2O + (2E)-Octadecenoyl-[acp] <=> 3-Hydroxyoctadecanoyl-[acp]  (intracellular)
   Genes: UCYN_10780

5. R07763, EC 1.1.1.100
   H(+) + 3-Oxostearoyl-[acp] + NADPH <=> 3-Hydroxyoctadecanoyl-[acp] + NADP(+)  (intracellular)
   Genes: UCYN_08150

6. R07759, EC 1.1.1.-, 1.1.1.211, 1.1.1.330
   H(+) + 3-oxooctadecanoyl-CoA(4-) + NADPH <=> 3-hydroxyoctadecanoyl-CoA(4-) + NADP(+)  (intracellular)
   Genes: UCYN_08150

7. R07762, EC 2.3.1.179, 2.3.1.199, 2.3.1.41
   CO(2) + 3-Oxostearoyl-[acp] + holo-[acyl-carrier protein] <=> carboxyacetyl-[acyl-carrier protein] + palmitoyl-[acyl-carrier protein]  (intracellular)
   Genes: UCYN_11720

8. Palmitoyl-CoA hydrolase, EC 3.1.2.2, 3.1.2.22
   H2O + palmitoyl-CoA <=> H(+) + palmitate + CoA  (intracellular)
   Genes: UCYN_01980

Subsystem: Biosynthesis of unsaturated fatty acids